Multi-process regulation > phosphatidylinositol and inositol phosphate system
Chenopodium quinoa, MapMan bin assignment (PLAZA 5.0)

Identifier: 27.5
Parent bin: Multi-process regulation
Child terms with annotated genes: Multi-process regulation > phosphatidylinositol and inositol phosphate system > biosynthesis (70); Multi-process regulation > phosphatidylinositol and inositol phosphate system > degradation (57)

Multi-process regulation > phosphatidylinositol and inositol phosphate system > biosynthesis (70):
AUR62000495, AUR62004801, AUR62005206, AUR62005617, AUR62007310, AUR62010854, AUR62019398, AUR62023148, AUR62026858, AUR62026951, AUR62028198, AUR62028458, AUR62030321, AUR62030872, AUR62032430, AUR62034963, AUR62037910, AUR62038045, AUR62040162, AUR62041231, AUR62044165, LOC110682186, LOC110686064, LOC110686324, LOC110688025,
LOC110688755, LOC110694025, LOC110694176, LOC110694445, LOC110694487, LOC110698493, LOC110701267, LOC110705057, LOC110705757, LOC110706154, LOC110708791, LOC110710626, LOC110711545, LOC110711617, LOC110712456, LOC110712693, LOC110714014, LOC110714353, LOC110714429, LOC110714441, LOC110714877, LOC110715979, LOC110717414, LOC110717442, LOC110717936,
LOC110718390, LOC110721846, LOC110722701, LOC110724786, LOC110725137, LOC110725298, LOC110725322, LOC110726708, LOC110727071, LOC110728080, LOC110728663, LOC110730160, LOC110731488, LOC110731880, LOC110735213, LOC110736853, LOC110737674, LOC110737974, LOC110738656, LOC110740001

Multi-process regulation > phosphatidylinositol and inositol phosphate system > degradation (57):
LOC110698353 AUR62010267 LOC110681703 AUR62030485 AUR62026629 AUR62032164 AUR62012251 LOC110713376 LOC110682655 LOC110731612 AUR62002843 AUR62034110 LOC110688251 LOC110717684 AUR62012811 LOC110726195 AUR62000256 LOC110688041 AUR62001636 AUR62017891 LOC110730228 LOC110738708 LOC110715708 AUR62001430 LOC110731241
AUR62003929 AUR62020138 LOC110683468 LOC110681994 AUR62020142 AUR62030806 LOC110683469 AUR62037308 AUR62009937 AUR62032314 LOC110713901 LOC110735243 AUR62012249 LOC110699277 AUR62038244 LOC110734471 LOC110684833 LOC110688253 LOC110704410 LOC110688257 LOC110721841 LOC110726088 LOC110699278 LOC110697645 LOC110717423
LOC110682542 LOC110732490 LOC110684429 LOC110701036 LOC110738665 LOC110717586 LOC110704157
